DUMP biosynthesis in Mycolicibacterium rhodesiae NBB3

Class: Pyrimidine metabolism. Proteins placed by automatic annotation (unreviewed entries).

Sub-pathway: dUMP from dCTP
Step 1 of 1: dCTP deaminase (dUMP-forming) (EC 3.5.4.30). Genes: dcd (MycrhN_1368, G8RY95)
  dCTP + 2 H2O = dUMP + NH4(+) + diphosphate [RHEA:19205]

Sub-pathway: dUMP from dCTP (dUTP route)
Step 2 of 2: dUTP diphosphatase (EC 3.6.1.23). Genes: dut (MycrhN_5558, G8RJT6)
  dUTP + H2O = dUMP + diphosphate + H(+) [RHEA:10248]
